# Other glycan degradation - Cololabis saira (Pacific saury)
KEGG pathway csai00511
Organism: Cololabis saira (Pacific saury) (Eukaryotes > Animals > Fishes > other Teleostei)
The steps and any description are KEGG's general ones. This genome's genes are matched to them by orthology.
Class: Metabolism > Glycan biosynthesis and metabolism

## Genes
neu1 (133461326): sialidase-1 [K01186; EC 3.2.1.18]
man2c1 (133444208): alpha-mannosidase [K01191; EC 3.2.1.24]
manba (133462664): beta-mannosidase [K01192; EC 3.2.1.25]
gba1 (133432661): glucosylceramidase [K01201; EC 3.2.1.45]
133461145: tissue alpha-L-fucosidase-like [K01206; EC 3.2.1.51]
fuca2 (133462570): plasma alpha-L-fucosidase [K01206; EC 3.2.1.51]
engase (133422164): mannosyl-glycoprotein endo-beta-N-acetylglucosaminidase [K01227; EC 3.2.1.96]
aga (133447490): N4-(beta-N-acetylglucosaminyl)-L-asparaginase [K01444; EC 3.5.1.26]
glb1 (133435280): beta-galactosidase [K12309; EC 3.2.1.23]
man2b1 (133442922): lysosomal alpha-mannosidase [K12311; EC 3.2.1.24]
man2b2 (133420587): epididymis-specific alpha-mannosidase [K12312; EC 3.2.1.24]
neu4 (133441792): sialidase-2/3/4 [K12357; EC 3.2.1.18]
133460241: sialidase-2/3/4 [K12357; EC 3.2.1.18]
hexa (133444735): beta-hexosaminidase subunit alpha [K12373; EC 3.2.1.52]
hexb (133455019): beta-hexosaminidase subunit beta isoform X1 [K12373; EC 3.2.1.52]
hexd (133419165): hexosaminidase [K14459; EC 3.2.1.52]
gba2 (133420584): non-lysosomal glucosylceramidase [K17108; EC 3.2.1.45]
